Vesicle trafficking > anterograde trafficking > protein cargo receptor activities > membrane protein cargo receptor (CNIH)
Oryza sativa Japonica Group, MapMan bin assignment (MapMan store resource 541)

Identifier: 22.1.2.2
Parent bin: Vesicle trafficking > anterograde trafficking > protein cargo receptor activities

Genes assigned to this bin (2):
- LOC4340041 (protein cornichon homolog 4)
- LOC4352293 (protein cornichon homolog 2-like)
